A KEGG organism pathway
Organism: Salinarchaeum sp. Harcht-Bsk1 (Prokaryotes > Archaea > Methanobacteriota > Salinarchaeum)
Genes are placed on KEGG's reference pathway by orthology. The organism may not use every step.

Reaction sequence 1 (genes listed for only part of it)
1. L-Aspartate => 4-Phospho-L-aspartate. ATP + L-Aspartate <=> ADP + 4-Phospho-L-aspartate (R00480, EC 2.7.2.4). Catalysed by aspartate kinase: L593_08650.
2. 4-Phospho-L-aspartate => L-Aspartate 4-semialdehyde. L-Aspartate 4-semialdehyde + Orthophosphate + NADP+ <=> 4-Phospho-L-aspartate + NADPH + H+ (R02291, EC 1.2.1.11). Catalysed by aspartate-semialdehyde dehydrogenase: L593_10400.
3. L-Aspartate 4-semialdehyde <=> L-Homoserine. L-Homoserine + NAD+ <=> L-Aspartate 4-semialdehyde + NADH + H+ (R01773, EC 1.1.1.3). Catalysed by homoserine dehydrogenase: L593_07715. Alternatively: L-Homoserine + NADP+ <=> L-Aspartate 4-semialdehyde + NADPH + H+ (R01775, EC 1.1.1.3). Catalysed by homoserine dehydrogenase: L593_07715.
4. L-Homoserine <=> O-Succinyl-L-homoserine. Succinyl-CoA + L-Homoserine <=> CoA + O-Succinyl-L-homoserine (R01777, EC 2.3.1.46). Catalysed by homoserine O-acetyltransferase/O-succinyltransferase: L593_03365.
5. O-Succinyl-L-homoserine => L-Cystathionine. Reaction R03260. No gene is listed for this step.
6. From the product of step 3: L-Homoserine => O-Phospho-L-homoserine. ATP + L-Homoserine <=> ADP + O-Phospho-L-homoserine (R01771, EC 2.7.1.39). Catalysed by homoserine kinase: L593_13785.
7. O-Phospho-L-homoserine => L-Cystathionine. Reaction R13363. No gene is listed for this step.
8. L-Cystathionine => L-Homocysteine. Reaction R01286. No gene is listed for this step.
9. L-Homocysteine => L-Methionine. 5-Methyltetrahydropteroyltri-L-glutamate + L-Homocysteine <=> Tetrahydropteroyltri-L-glutamate + L-Methionine (R04405, EC 2.1.1.14). Catalysed by 5-methyltetrahydropteroyltriglutamate--homocysteine methyltransferase: L593_01375, L593_01380.

Reaction sequence 2 (genes listed for only part of it)
1. L-Methionine => S-Adenosyl-L-methionine. Orthophosphate + Diphosphate + S-Adenosyl-L-methionine <=> ATP + L-Methionine + H2O (R00177, EC 2.5.1.6). Catalysed by S-adenosylmethionine synthetase: L593_11555.
2. S-Adenosyl-L-methionine => S-Adenosyl-L-homocysteine. Reaction R04858. No gene is listed for this step.
3. S-Adenosyl-L-homocysteine => L-Homocysteine. S-Adenosyl-L-homocysteine + H2O <=> Adenosine + L-Homocysteine (R00192, EC 3.13.2.1). Catalysed by adenosylhomocysteinase: L593_07480.
4. L-Serine + L-Homocysteine => L-Cystathionine. Reaction R01290. No gene is listed for this step.

Further reactions
  S-Methyl-5-thio-D-ribose 1-phosphate <=> S-Methyl-5-thio-D-ribulose 1-phosphate (R04420, EC 5.3.1.23). Catalysed by methylthioribose-1-phosphate isomerase: L593_07800.
  L-Homocysteine => L-Cystathionine. O-Acetyl-L-serine + L-Homocysteine <=> L-Cystathionine + Acetate (R10305, EC 2.5.1.134). Catalysed by cystathionine beta-synthase (O-acetyl-L-serine): L593_14755.
  L-Cystathionine <=> L-Cysteine. L-Cystathionine + H2O <=> L-Cysteine + Ammonia + 2-Oxobutanoate (R01001, EC 4.4.1.1). Catalysed by cystathionine gamma-lyase: L593_01415.
  O-Acetyl-L-serine + Hydrogen sulfide => L-Cysteine. O-Acetyl-L-serine + Hydrogen sulfide <=> L-Cysteine + Acetate (R00897, EC 2.5.1.47). Catalysed by cysteine synthase: L593_09160.
  Methanethiol => L-Methionine. O-Acetyl-L-homoserine + Methanethiol <=> L-Methionine + Acetate (R00651, EC 2.5.1.49). Catalysed by O-acetylhomoserine (thiol)-lyase: L593_00475, L593_03350.
  5'-Methylthioadenosine => 5'-S-Methyl-5'-thioinosine. 5'-Methylthioadenosine + H2O <=> 5'-S-Methyl-5'-thioinosine + Ammonia (R09660, EC 3.5.4.31). Catalysed by 5-methylthioadenosine/S-adenosylhomocysteine deaminase: L593_07495.
  S-Inosyl-L-homocysteine => S-Adenosyl-L-homocysteine. S-Adenosyl-L-homocysteine + H2O <=> S-Inosyl-L-homocysteine + Ammonia (R00193, EC 3.5.4.28). Catalysed by 5-methylthioadenosine/S-adenosylhomocysteine deaminase: L593_07495.
  L-Homoserine => O-Acetyl-L-homoserine. Acetyl-CoA + L-Homoserine <=> CoA + O-Acetyl-L-homoserine (R01776, EC 2.3.1.31). Catalysed by homoserine O-acetyltransferase/O-succinyltransferase: L593_03365.
  O-Acetyl-L-homoserine => L-Homocysteine. O-Acetyl-L-homoserine + Hydrogen sulfide <=> L-Homocysteine + Acetate (R01287, EC 2.5.1.49). Catalysed by O-acetylhomoserine (thiol)-lyase: L593_00475, L593_03350.
  O-Acetyl-L-homoserine => L-Homocysteine. O-Acetyl-L-homoserine + Thiosulfate + Thioredoxin + H+ <=> L-Homocysteine + Sulfite + Thioredoxin disulfide + Acetate (R02026). Catalysed by O-acetylhomoserine (thiol)-lyase: L593_00475, L593_03350.
  2-Oxobutanoate <=> (S)-2-Aminobutanoate. (S)-2-Aminobutanoate + 2-Oxoglutarate <=> 2-Oxobutanoate + L-Glutamate (R10991, EC 2.6.1.42). Catalysed by branched-chain amino acid aminotransferase: L593_07375, L593_13090.
  L-Cysteine <=> Pyruvate. L-Cysteine + H2O <=> Hydrogen sulfide + Pyruvate + Ammonia (R00782, EC 4.4.1.1). Catalysed by cystathionine gamma-lyase: L593_01415.
  3-Sulfino-L-alanine => 3-Sulfinylpyruvate. 3-Sulfino-L-alanine + 2-Oxoglutarate <=> 3-Sulfinylpyruvate + L-Glutamate (R02619, EC 2.6.1.1). Catalysed by aspartate aminotransferase: L593_13380, L593_14205.
  Mercaptopyruvate => Pyruvate. Mercaptopyruvate + Thioredoxin <=> Hydrogen sulfide + Pyruvate + Thioredoxin disulfide (R03105, EC 2.8.1.2). Catalysed by thiosulfate/3-mercaptopyruvate sulfurtransferase: L593_09915, L593_09920.
  L-Cysteine <=> Mercaptopyruvate. L-Cysteine + 2-Oxoglutarate <=> Mercaptopyruvate + Glutamate (R00896, EC 2.6.1.1). Catalysed by aspartate aminotransferase: L593_13380, L593_14205.
  L-Cysteate <=> 3-Sulfopyruvate. L-Cysteate + 2-Oxoglutarate <=> 3-Sulfopyruvate + L-Glutamate (R02433, EC 2.6.1.1). Catalysed by aspartate aminotransferase: L593_13380, L593_14205.
  L-Cystine => Thiocysteine. L-Cystine + H2O <=> Pyruvate + Ammonia + Thiocysteine (R02408, EC 4.4.1.1). Catalysed by cystathionine gamma-lyase: L593_01415.
  3-Phosphonooxypyruvate <=> 3-Phospho-D-glycerate. 3-Phospho-D-glycerate + NAD+ <=> 3-Phosphonooxypyruvate + NADH + H+ (R01513, EC 1.1.1.95). Catalysed by D-3-phosphoglycerate dehydrogenase / 2-oxoglutarate reductase: L593_07170, L593_08075.
  O-Phospho-L-serine => L-Cysteine. O-Phospho-L-serine + Hydrogen sulfide <=> L-Cysteine + Orthophosphate (R07274, EC 2.5.1.47). Catalysed by cysteine synthase: L593_09160.
  (2R)-3-Sulfolactate <=> 3-Sulfopyruvate. (2R)-3-Sulfolactate + NAD+ <=> 3-Sulfopyruvate + NADH + H+ (R07136, EC 1.1.1.37). Catalysed by malate dehydrogenase: L593_05625.

This pathway is Cysteine and methionine metabolism - Salinarchaeum sp. Harcht-Bsk1.
KEGG pathway sali00270
Class: Metabolism > Amino acid metabolism
